Fatty acid degradation - Porphyromonas asaccharolytica
KEGG pathway pah00071
Organism: Porphyromonas asaccharolytica (Prokaryotes > Bacteria > Bacteroidota > Porphyromonas)
Genes are placed on KEGG's reference pathway by orthology. The organism may not use every step.
Class: Metabolism > Lipid metabolism

Reactions:
  Hexanoyl-CoA => trans-Hex-2-enoyl-CoA. Hexanoyl-CoA + FAD <=> trans-Hex-2-enoyl-CoA + FADH2 (R04751, EC 1.3.8.1). Catalysed by butyryl-CoA dehydrogenase: Poras_0582.
  Butanoyl-CoA => Crotonoyl-CoA. Butanoyl-CoA + FAD <=> FADH2 + Crotonoyl-CoA (R01175, EC 1.3.8.1). Catalysed by butyryl-CoA dehydrogenase: Poras_0582.
  Hexadecanoic acid <=> Palmitoyl-CoA. ATP + Hexadecanoic acid + CoA <=> AMP + Palmitoyl-CoA + Diphosphate (R01280, EC 6.2.1.3). Catalysed by long-chain-fatty-acid---CoA ligase: Poras_0328, Poras_1716.

Modules complete in this genome:
  beta-Oxidation, acyl-CoA synthesis (M00086)
